Basal transcription factors - Micromonas pusilla
KEGG pathway mpp03022
Organism: Micromonas pusilla (Eukaryotes > Plants > Green algae > Mamiellophyceae)
Derived from the reference map by orthology, which does not show that the pathway is active here.
Class: Genetic Information Processing > Transcription

## Genes
- MICPUCDRAFT_31778: uncharacterized protein [K03123]
- MICPUCDRAFT_60901: transcription initiation factor [K03124]
- MICPUCDRAFT_19913: transcription elongation-nucleosome displacement protein [K03120]
- MICPUCDRAFT_41115: uncharacterized protein [K03125; EC 2.3.1.48, 2.7.11.1]
- MICPUCDRAFT_60750: uncharacterized protein [K03128]
- MICPUCDRAFT_64922: uncharacterized protein [K14649]
- MICPUCDRAFT_47037: transcription factor TFIID with WD40 repeat [K03130]
- MICPUCDRAFT_55562: transcription initiation factor subunit A [K03126]
- MICPUCDRAFT_31044: uncharacterized protein [K03131]
- MICPUCDRAFT_70865: transcription initiation factor IID, 31kD subunit [K03133]
- TAF11 (MICPUCDRAFT_55490): transcription initiation factor TFIID subunit 1 [K03135]
- MICPUCDRAFT_17928: uncharacterized protein [K03127]
- MICPUCDRAFT_58226: uncharacterized protein [K14651]
- MICPUCDRAFT_13253: uncharacterized protein [K03137]
- MICPUCDRAFT_58866: uncharacterized protein [K03138]
- MICPUCDRAFT_21068: uncharacterized protein [K03142]
- TFB4 (MICPUCDRAFT_49444): RNA polymerase II transcription factor B subunit 4 [K03143]
- MICPUCDRAFT_12415: uncharacterized protein [K03144]
- MICPUCDRAFT_50046: uncharacterized protein [K10843; EC 5.6.2.4]
- MICPUCDRAFT_45209: uncharacterized protein [K10844; EC 5.6.2.3]
- CDKD (MICPUCDRAFT_3997): uncharacterized protein [K02202; EC 2.7.11.22, 2.7.11.23]
- MICPUCDRAFT_51247: uncharacterized protein [K10842]
- CYCH (MICPUCDRAFT_11155): uncharacterized protein [K06634]
